A KEGG organism pathway
Organism: Phocoena sinus (vaquita) (Eukaryotes > Animals > Mammals > Artiodactyla)
The steps and any description are KEGG's general ones. This genome's genes are matched to them by orthology.

Reaction sequence 1
1) 1-Phosphatidyl-D-myo-inositol => (GlcNAc)1 (Ino-P)1. UDP-N-acetyl-D-glucosamine + 1-Phosphatidyl-D-myo-inositol <=> UDP + G00143 (R05916, EC 2.4.1.198). Catalysed by phosphatidylinositol N-acetylglucosaminyltransferase subunit A: PIGA (116747741); phosphatidylinositol N-acetylglucosaminyltransferase subunit H: PIGH (116749186); phosphatidylinositol N-acetylglucosaminyltransferase subunit C: PIGC (116744136); phosphatidylinositol N-acetylglucosaminyltransferase subunit Q: PIGQ (116740402); phosphatidylinositol N-acetylglucosaminyltransferase subunit P: PIGP (116752841); dolichol phosphate-mannose biosynthesis regulatory protein: DPM2 (116755264); phosphatidylinositol N-acetylglucosaminyltransferase subunit Y: 116743233, 116749326.
2) (GlcNAc)1 (Ino-P)1 => (GlcN)1 (Ino-P)1. G00143 + H2O <=> G00144 + Acetate (R05917, EC 3.5.1.89). Catalysed by N-acetylglucosaminylphosphatidylinositol deacetylase: PIGL (116745446).
3) (GlcN)1 (Ino-P)1 => (GlcN)1 (Ino(acyl)-P)1. G00144 + Palmitoyl-CoA <=> G00145 + CoA (R05918, EC 2.3.-.-). Catalysed by glucosaminylphosphatidylinositol acyltransferase: PIGW (116745633).
4) (GlcN)1 (Ino(acyl)-P)1 => (GlcN)1 (Ino(acyl)-P)1 (Man)1. Dolichyl phosphate D-mannose + G00145 <=> Dolichyl phosphate + G00146 (R05919, EC 2.4.1.-). Catalysed by GPI mannosyltransferase 1 subunit M: PIGM (116761808); GPI mannosyltransferase 1 subunit X: PIGX (116752635).
5) (GlcN)1 (Ino(acyl)-P)1 (Man)1 <=> (GlcN)1 (Ino(acyl)-P)1 (Man)2. G00146 + Dolichyl phosphate D-mannose <=> G13128 + Dolichyl phosphate (R12350, EC 2.4.1.-). Catalysed by GPI mannosyltransferase 2: PIGV (116763239).
6) (GlcN)1 (Ino(acyl)-P)1 (Man)2 <=> (GlcN)1 (Ino(acyl)-P)1 (Man)2 (EtN)1 (P)1. G13128 + Phosphatidylethanolamine <=> G00148 + 1,2-Diacyl-sn-glycerol (R12351, EC 2.7.-.-). Catalysed by GPI ethanolamine phosphate transferase 1: PIGN (116738935).
7) (GlcN)1 (Ino(acyl)-P)1 (Man)2 (EtN)1 (P)1 => (GlcN)1 (Ino(acyl)-P)1 (Man)3 (EtN)1 (P)1. Dolichyl phosphate D-mannose + G00148 <=> Dolichyl phosphate + G00149 (R05922, EC 2.4.1.-). Catalysed by GPI mannosyltransferase 3: PIGB (116749572).
8) (GlcN)1 (Ino(acyl)-P)1 (Man)3 (EtN)1 (P)1 => (GlcN)1 (Ino(acyl)-P)1 (Man)3 (EtN)2 (P)2. Phosphatidylethanolamine + G00149 <=> 1,2-Diacyl-sn-glycerol + G13044 (R08107, EC 2.7.-.-). Catalysed by GPI ethanolamine phosphate transferase 2/3 subunit F: PIGF (116764540); GPI ethanolamine phosphate transferase 3 subunit O: PIGO (116755978).
9) (GlcN)1 (Ino(acyl)-P)1 (Man)3 (EtN)2 (P)2 => (GlcN)1 (Ino(acyl)-P)1 (Man)3 (EtN)3 (P)3. Phosphatidylethanolamine + G13044 <=> 1,2-Diacyl-sn-glycerol + G13152 (R12702, EC 2.7.-.-). Catalysed by GPI ethanolamine phosphate transferase 2/3 subunit F: PIGF; ethanolamine phosphate transferase 2 subunit G: PIGG (116754123).

Reaction sequence 2
1) C22970 => C22971. C22970 + H2O <=> C22971 + Hexadecanoic acid (R13398, EC 3.-.-.-). Catalysed by GPI inositol-deacylase: PGAP1 (116756644).
2) C22971 => C22963. C22971 + H2O <=> C22963 + Ethanolamine phosphate (R13399, EC 3.1.-.-). Catalysed by ethanolamine phosphate phosphodiesterase: MPPE1 (116765113).
3) C22963 => C22964. C22963 + H2O <=> C22964 + Unsaturated fatty acid (R13394, EC 3.1.1.-). Catalysed by post-GPI attachment to proteins factor 3: PGAP3 (116746279).
4) C22964 => C22965. C22964 + Stearoyl-CoA <=> C22965 + CoA (R13396, EC 2.3.1.-). Catalysed by post-GPI attachment to proteins factor 2: PGAP2 (116757723).

Further reactions
  (GlcN)1 (Ino-P)1 => 6-(alpha-D-glucosaminyl)-1D-myo-inositol. G00144 + H2O <=> 6-(alpha-D-glucosaminyl)-1D-myo-inositol + Phosphatidate (R06623, EC 3.1.4.50). Catalysed by glycosylphosphatidylinositol phospholipase D: GPLD1 (116761576).
  Dolichyl phosphate D-mannose + (GlcN)1 (Ino(acyl)-P)1 (Man)3 (EtN)1 (P)1 => (GlcN)1 (Ino(acyl)-P)1 (Man)4 (EtN)1 (P)1. Dolichyl phosphate D-mannose + G00149 <=> Dolichyl phosphate + G00140 (R07129, EC 2.4.1.-). Catalysed by GPI mannosyltransferase 4: PIGZ (116752788).
  (GlcN)1 (Ino(acyl)-P)1 (Man)4 (EtN)1 (P)1 + Phosphatidylethanolamine => (GlcN)1 (Ino(acyl)-P)1 (Man)4 (EtN)2 (P)2. Phosphatidylethanolamine + G00140 <=> 1,2-Diacyl-sn-glycerol + G00141 (R05923, EC 2.7.-.-). Catalysed by GPI ethanolamine phosphate transferase 2/3 subunit F: PIGF; GPI ethanolamine phosphate transferase 3 subunit O: PIGO.
  (GlcN)1 (Ino(acyl)-P)1 (Man)4 (EtN)2 (P)2 + Phosphatidylethanolamine => (GlcN)1 (Ino(acyl)-P)1 (Man)4 (EtN)3 (P)3. Phosphatidylethanolamine + G00141 <=> 1,2-Diacyl-sn-glycerol + G00151 (R05924, EC 2.7.-.-). Catalysed by GPI ethanolamine phosphate transferase 2/3 subunit F: PIGF; ethanolamine phosphate transferase 2 subunit G: PIGG.
  C22972 => Hexadecanoic acid + C22966. C22972 + H2O <=> C22966 + Hexadecanoic acid (R12687, EC 3.-.-.-). Catalysed by GPI inositol-deacylase: PGAP1.
  C22966 => C22967. C22966 + H2O <=> C22967 + Unsaturated fatty acid (R13395, EC 3.1.1.-). Catalysed by post-GPI attachment to proteins factor 3: PGAP3.
  (GlcN)1 (Man)3 (EtN)2 (P)2 (protein)1 (Ino-P)1 => (GalNAc)1 (GlcN)1 (Man)3 (EtN)2 (P)2 (protein)1 (Ino-P)1. UDP-N-acetyl-D-galactosamine + G13046 <=> UDP + G13350 (R13390). Catalysed by post-GPI attachment to proteins factor 4: PGAP4 (116756070).
  (GalNAc)1 (GlcN)1 (Man)3 (EtN)2 (P)2 (protein)1 (Ino-P)1 => (Gal)1 (GalNAc)1 (GlcN)1 (Man)3 (EtN)2 (P)2 (protein)1 (Ino-P)1. UDP-D-galactose + G13350 <=> UDP + G13351 (R13391, EC 2.4.1.62). Catalysed by ganglioside galactosyltransferase: B3GALT4 (116762685).

Other genes on the map
  GPAA1 (116742499): GPI-anchor transamidase subunit GAA1 [K05289]
  PIGK (116740121): GPI-anchor transamidase subunit K [K05290]
  PIGS (116746246): GPI-anchor transamidase subunit S [K05291]
  PIGT (116740751): GPI-anchor transamidase subunit T [K05292]
  PIGU (116740023): GPI-anchor transamidase subunit U [K05293]

Name of this pathway: Glycosylphosphatidylinositol (GPI)-anchor biosynthesis - Phocoena sinus (vaquita)
KEGG pathway psiu00563
Class: Metabolism > Glycan biosynthesis and metabolism

Modules complete in this genome
  GPI-anchor biosynthesis, core oligosaccharide (M00065)
  GPI-anchor remodeling (M00983)
